Flowering under drought stress

Organism: Cucumis sativus
Source: Plant Reactome R-CSA-9928785

Inferred computationally, by protein orthology, from the curated rice pathway; names of forms and residue numbers follow that pathway's proteins.

Part of: Responses to stimuli: abiotic stimuli and stresses
Contains the pathways:
- Severe drought
- Mild drought

Participating genes (sub-pathways included) (12): CSTFL1B, Csa_6G152360, Csa_6G452100, Csa_7G387730, LOC101203950, LOC101204702, LOC101212197, LOC101219152, LOC101220107, LOC101222068, LOC101223043, LOC101223110